# Base excision repair - Flavobacterium endoglycinae
KEGG pathway fen03410
Organism: Flavobacterium endoglycinae (Prokaryotes > Bacteria > Bacteroidota > Flavobacterium)
Genes are placed on KEGG's reference pathway by orthology. The organism may not use every step.
Class: Genetic Information Processing > Replication and repair

## Genes
  J0383_03155: endonuclease III [K10773; EC 3.2.2.-, 4.2.99.18]
  J0383_22320: endonuclease III [K10773; EC 3.2.2.-, 4.2.99.18]
  J0383_23295: uracil-DNA glycosylase [K03648; EC 3.2.2.27]
  mutY (J0383_08220): A/G-specific adenine glycosylase [K03575; EC 3.2.2.31]
  J0383_00145: DNA-3-methyladenine glycosylase [K03652; EC 3.2.2.21]
  J0383_01060: endonuclease [K05522; EC 3.2.2.-, 4.2.99.18]
  J0383_08515: DNA-3-methyladenine glycosylase 2 family protein [K01247; EC 3.2.2.21]
  J0383_07590: DNA-3-methyladenine glycosylase I [K01246; EC 3.2.2.20]
  xth (J0383_05725): exodeoxyribonuclease III [K01142; EC 3.1.11.2]
  xth (J0383_11985): exodeoxyribonuclease III [K01142; EC 3.1.11.2]
  polA (J0383_07530): DNA polymerase I [K02335; EC 2.7.7.7]
  recJ (J0383_13090): single-stranded-DNA-specific exonuclease RecJ [K07462; EC 3.1.-.-]
  ligA (J0383_01575): NAD-dependent DNA ligase LigA [K01972; EC 6.5.1.2]
